One subsystem of EMBL GEMs Rhizobium miluonense HAMBI 2971, a genome-scale metabolic model of Rhizobium miluonense HAMBI 2971: 165 reactions and 170 genes (part 2 of 2).
The model file names no subsystems; reactions are grouped by the subsystem or pathway that their identifiers have in BiGG, VMH, KEGG or MetaCyc, so a group may be only a fragment of its pathway.

reaction | equation | compartment | EC | gene rule | PMID
Ornithine transport via ABC system (periplasm) | ATP [cytosol] + H2O [cytosol] + Ornithine [periplasm] -> ADP [cytosol] + H+ [cytosol] + Ornithine [cytosol] + Phosphate [cytosol] | several | 3.6.3.21 | WP_092846348.1 and WP_092846350.1 and WP_092847585.1 and WP_092855001.1 | -
Orotate transport via proton symport (2 H) (periplasm) | 2 H+ [periplasm] + Orotate [periplasm] -> 2 H+ [cytosol] + Orotate [cytosol] | several | - | WP_092847772.1 or WP_092848993.1 | -
Oxalate:Formate antiporter (periplasm) | Formate [cytosol] + Oxalate [periplasm] <-> Oxalate [cytosol] + Formate [periplasm] | several | - | WP_092844030.1 | -
Phosphatidate transport via ABC system (n-C12:0, periplasm) | ATP [cytosol] + H2O [cytosol] + 1,2-didodecanoyl-sn-glycerol 3-phosphate [cytosol] -> ADP [cytosol] + H+ [cytosol] + Phosphate [cytosol] + 1,2-didodecanoyl-sn-glycerol 3-phosphate [periplasm] | several | - | WP_092843594.1 or WP_092847267.1 | -
Phosphatidate transport via ABC system (n-C14:0, periplasm) | ATP [cytosol] + H2O [cytosol] + 1,2-ditetradecanoyl-sn-glycerol 3-phosphate [cytosol] -> ADP [cytosol] + H+ [cytosol] + Phosphate [cytosol] + 1,2-ditetradecanoyl-sn-glycerol 3-phosphate [periplasm] | several | - | WP_092843594.1 or WP_092847267.1 | -
Phosphatidate transport via ABC system (n-C14:1, periplasm) | ATP [cytosol] + H2O [cytosol] + 1,2-ditetradec-7-enoyl-sn-glycerol 3-phosphate [cytosol] -> ADP [cytosol] + H+ [cytosol] + Phosphate [cytosol] + 1,2-ditetradec-7-enoyl-sn-glycerol 3-phosphate [periplasm] | several | - | WP_092843594.1 or WP_092847267.1 | -
Phosphatidate transport via ABC system (n-C16:0, periplasm) | ATP [cytosol] + H2O [cytosol] + 1,2-dihexadecanoyl-sn-glycerol 3-phosphate [cytosol] -> ADP [cytosol] + H+ [cytosol] + Phosphate [cytosol] + 1,2-dihexadecanoyl-sn-glycerol 3-phosphate [periplasm] | several | - | WP_092843594.1 or WP_092847267.1 | -
Phosphatidate transport via ABC system (n-C16:1, periplasm) | ATP [cytosol] + H2O [cytosol] + 1,2-dihexadec-9-enoyl-sn-glycerol 3-phosphate [cytosol] -> ADP [cytosol] + H+ [cytosol] + Phosphate [cytosol] + 1,2-dihexadec-9-enoyl-sn-glycerol 3-phosphate [periplasm] | several | - | WP_092843594.1 or WP_092847267.1 | -
Phosphatidate transport via ABC system (n-C18:0, periplasm) | ATP [cytosol] + H2O [cytosol] + 1,2-dioctadecanoyl-sn-glycerol 3-phosphate [cytosol] -> ADP [cytosol] + H+ [cytosol] + Phosphate [cytosol] + 1,2-dioctadecanoyl-sn-glycerol 3-phosphate [periplasm] | several | - | WP_092843594.1 or WP_092847267.1 | -
Phosphatidate transport via ABC system (n-C18:1, periplasm) | ATP [cytosol] + H2O [cytosol] + 1,2-dioctadec-11-enoyl-sn-glycerol 3-phosphate [cytosol] -> ADP [cytosol] + H+ [cytosol] + Phosphate [cytosol] + 1,2-dioctadec-11-enoyl-sn-glycerol 3-phosphate [periplasm] | several | - | WP_092843594.1 or WP_092847267.1 | -
Phenylacetic acid transport via sodium symport MSF | Sodium [periplasm] + Phenylacetic acid [periplasm] <-> Sodium [cytosol] + Phenylacetic acid [cytosol] | several | - | WP_092843713.1 | -
Phosphatidylethanolamine transport via ABC system (n-C12:0, periplasm) | ATP [cytosol] + H2O [cytosol] + Phosphatidylethanolamine (didodecanoyl, n-C12:0) [cytosol] -> ADP [cytosol] + H+ [cytosol] + Phosphate [cytosol] + Phosphatidylethanolamine (didodecanoyl, n-C12:0) [periplasm] | several | - | WP_092843594.1 or WP_092847267.1 | -
Phosphatidylethanolamine transport via ABC system (n-C14:0, periplasm) | ATP [cytosol] + H2O [cytosol] + Phosphatidylethanolamine (ditetradecanoyl, n-C14:0) [cytosol] -> ADP [cytosol] + H+ [cytosol] + Phosphate [cytosol] + Phosphatidylethanolamine (ditetradecanoyl, n-C14:0) [periplasm] | several | - | WP_092843594.1 or WP_092847267.1 | -
Phosphatidylethanolamine transport via ABC system (n-C14:1, periplasm) | ATP [cytosol] + H2O [cytosol] + Phosphatidylethanolamine (ditetradec-7-enoyl, n-C14:1) [cytosol] -> ADP [cytosol] + H+ [cytosol] + Phosphate [cytosol] + Phosphatidylethanolamine (ditetradec-7-enoyl, n-C14:1) [periplasm] | several | - | WP_092843594.1 or WP_092847267.1 | -
Phosphatidylethanolamine transport via ABC system (n-C16:0, periplasm) | ATP [cytosol] + H2O [cytosol] + Phosphatidylethanolamine (dihexadecanoyl, n-C16:0) [cytosol] -> ADP [cytosol] + H+ [cytosol] + Phosphate [cytosol] + Phosphatidylethanolamine (dihexadecanoyl, n-C16:0) [periplasm] | several | - | WP_092843594.1 or WP_092847267.1 | -
Phosphatidylethanolamine transport via ABC system (n-C16:1, periplasm) | ATP [cytosol] + H2O [cytosol] + Phosphatidylethanolamine (dihexadec-9enoyl, n-C16:1) [cytosol] -> ADP [cytosol] + H+ [cytosol] + Phosphate [cytosol] + Phosphatidylethanolamine (dihexadec-9enoyl, n-C16:1) [periplasm] | several | - | WP_092843594.1 or WP_092847267.1 | -
Phosphatidylethanolamine transport via ABC system (n-C18:0, periplasm) | ATP [cytosol] + H2O [cytosol] + Phosphatidylethanolamine (dioctadecanoyl, n-C18:0) [cytosol] -> ADP [cytosol] + H+ [cytosol] + Phosphate [cytosol] + Phosphatidylethanolamine (dioctadecanoyl, n-C18:0) [periplasm] | several | - | WP_092843594.1 or WP_092847267.1 | -
Phosphatidylethanolamine transport via ABC system (n-C18:1, periplasm) | ATP [cytosol] + H2O [cytosol] + Phosphatidylethanolamine (dioctadec-11-enoyl, n-C18:1) [cytosol] -> ADP [cytosol] + H+ [cytosol] + Phosphate [cytosol] + Phosphatidylethanolamine (dioctadec-11-enoyl, n-C18:1) [periplasm] | several | - | WP_092843594.1 or WP_092847267.1 | -
Phosphatidylglycerol transport via ABC system (n-C12:0, periplasm) | ATP [cytosol] + H2O [cytosol] + Phosphatidylglycerol (didodecanoyl, n-C12:0) [cytosol] -> ADP [cytosol] + H+ [cytosol] + Phosphate [cytosol] + Phosphatidylglycerol (didodecanoyl, n-C12:0) [periplasm] | several | - | WP_092843594.1 or WP_092847267.1 | -
Phosphatidylglycerol transport via ABC system (n-C14:0, periplasm) | ATP [cytosol] + H2O [cytosol] + Phosphatidylglycerol (ditetradecanoyl, n-C14:0) [cytosol] -> ADP [cytosol] + H+ [cytosol] + Phosphate [cytosol] + Phosphatidylglycerol (ditetradecanoyl, n-C14:0) [periplasm] | several | - | WP_092843594.1 or WP_092847267.1 | -
Phosphatidylglycerol transport via ABC system (n-C14:1, periplasm) | ATP [cytosol] + H2O [cytosol] + Phosphatidylglycerol (ditetradec-7-enoyl, n-C14:1) [cytosol] -> ADP [cytosol] + H+ [cytosol] + Phosphate [cytosol] + Phosphatidylglycerol (ditetradec-7-enoyl, n-C14:1) [periplasm] | several | - | WP_092843594.1 or WP_092847267.1 | -
Phosphatidylglycerol transport via ABC system (n-C16:0, periplasm) | ATP [cytosol] + H2O [cytosol] + Phosphatidylglycerol (dihexadecanoyl, n-C16:0) [cytosol] -> ADP [cytosol] + H+ [cytosol] + Phosphate [cytosol] + Phosphatidylglycerol (dihexadecanoyl, n-C16:0) [periplasm] | several | - | WP_092843594.1 or WP_092847267.1 | -
Phosphatidylglycerol transport via ABC system (n-C16:1, periplasm) | ATP [cytosol] + H2O [cytosol] + Phosphatidylglycerol (dihexadec-9-enoyl, n-C16:1) [cytosol] -> ADP [cytosol] + H+ [cytosol] + Phosphate [cytosol] + Phosphatidylglycerol (dihexadec-9-enoyl, n-C16:1) [periplasm] | several | - | WP_092843594.1 or WP_092847267.1 | -
Phosphatidylglycerol transport via ABC system (n-C18:0, periplasm) | ATP [cytosol] + H2O [cytosol] + Phosphatidylglycerol (dioctadecanoyl, n-C18:0) [cytosol] -> ADP [cytosol] + H+ [cytosol] + Phosphate [cytosol] + Phosphatidylglycerol (dioctadecanoyl, n-C18:0) [periplasm] | several | - | WP_092843594.1 or WP_092847267.1 | -
Phosphatidylglycerol transport via ABC system (n-C18:1, periplasm) | ATP [cytosol] + H2O [cytosol] + Phosphatidylglycerol (dioctadec-11-enoyl, n-C18:1) [cytosol] -> ADP [cytosol] + H+ [cytosol] + Phosphate [cytosol] + Phosphatidylglycerol (dioctadec-11-enoyl, n-C18:1) [periplasm] | several | - | WP_092843594.1 or WP_092847267.1 | -
Phosphatidylglycerophosphate transport via ABC system (n-C12:0, periplasm) | ATP [cytosol] + H2O [cytosol] + Phosphatidylglycerophosphate (didodecanoyl, n-C12:0) [cytosol] -> ADP [cytosol] + H+ [cytosol] + Phosphate [cytosol] + Phosphatidylglycerophosphate (didodecanoyl, n-C12:0) [periplasm] | several | - | WP_092843594.1 or WP_092847267.1 | -
Phosphatidylglycerophosphate transport via ABC system (n-C14:0, periplasm) | ATP [cytosol] + H2O [cytosol] + Phosphatidylglycerophosphate (ditetradecanoyl, n-C14:0) [cytosol] -> ADP [cytosol] + H+ [cytosol] + Phosphate [cytosol] + Phosphatidylglycerophosphate (ditetradecanoyl, n-C14:0) [periplasm] | several | - | WP_092843594.1 or WP_092847267.1 | -
Phosphatidylglycerophosphate transport via ABC system (n-C14:1, periplasm) | ATP [cytosol] + H2O [cytosol] + Phosphatidylglycerophosphate (ditetradec-7-enoyl, n-C14:1) [cytosol] -> ADP [cytosol] + H+ [cytosol] + Phosphate [cytosol] + Phosphatidylglycerophosphate (ditetradec-7-enoyl, n-C14:1) [periplasm] | several | - | WP_092843594.1 or WP_092847267.1 | -
Phosphatidylglycerophosphate transport via ABC system (n-C16:0, periplasm) | ATP [cytosol] + H2O [cytosol] + Phosphatidylglycerophosphate (dihexadecanoyl, n-C16:0) [cytosol] -> ADP [cytosol] + H+ [cytosol] + Phosphate [cytosol] + Phosphatidylglycerophosphate (dihexadecanoyl, n-C16:0) [periplasm] | several | - | WP_092843594.1 or WP_092847267.1 | -
Phosphatidylglycerophosphate transport via ABC system (n-C16:1, periplasm) | ATP [cytosol] + H2O [cytosol] + Phosphatidylglycerophosphate (dihexadec-9-enoyl, n-C16:1) [cytosol] -> ADP [cytosol] + H+ [cytosol] + Phosphate [cytosol] + Phosphatidylglycerophosphate (dihexadec-9-enoyl, n-C16:1) [periplasm] | several | - | WP_092843594.1 or WP_092847267.1 | -
Phosphatidylglycerophosphate transport via ABC system (n-C18:0, periplasm) | ATP [cytosol] + H2O [cytosol] + Phosphatidylglycerophosphate (dioctadecanoyl, n-C18:0) [cytosol] -> ADP [cytosol] + H+ [cytosol] + Phosphate [cytosol] + Phosphatidylglycerophosphate (dioctadecanoyl, n-C18:0) [periplasm] | several | - | WP_092843594.1 or WP_092847267.1 | -
Phosphatidylglycerophosphate transport via ABC system (n-C18:1, periplasm) | ATP [cytosol] + H2O [cytosol] + Phosphatidylglycerophosphate (dioctadec-11-enoyl, n-C18:1) [cytosol] -> ADP [cytosol] + H+ [cytosol] + Phosphate [cytosol] + Phosphatidylglycerophosphate (dioctadec-11-enoyl, n-C18:1) [periplasm] | several | - | WP_092843594.1 or WP_092847267.1 | -
L-phenylalanine reversible transport via proton symport (periplasm) | H+ [periplasm] + L-Phenylalanine [periplasm] <-> H+ [cytosol] + L-Phenylalanine [cytosol] | several | - | WP_092843688.1 or WP_092853700.1 | -
Inorganic diphosphatase (one proton translocation) (periplasm) | H2O [cytosol] + Diphosphate [cytosol] -> 2 Phosphate [cytosol] + H+ [periplasm] | several | 3.6.1.1 | WP_092852303.1 | -
H+/Propionate symporter (periplasm) | H+ [periplasm] + Propionate (n-C3:0) [periplasm] -> H+ [cytosol] + Propionate (n-C3:0) [cytosol] | several | - | - | -
3-phenylpropionate transport via proton symport, reversible (periplasm) | H+ [periplasm] + Phenylpropanoate [periplasm] <-> H+ [cytosol] + Phenylpropanoate [cytosol] | several | - | WP_092854828.1 | -
L-proline transport via ABC system (periplasm) | ATP [cytosol] + H2O [cytosol] + L-Proline [periplasm] -> ADP [cytosol] + H+ [cytosol] + Phosphate [cytosol] + L-Proline [cytosol] | several | - | (WP_092853434.1 and WP_092853436.1 and WP_092853438.1) or (WP_092845125.1 and WP_092845127.1 and WP_092845129.1 and WP_092845131.1) or (WP_092844366.1 and WP_092844368.1 and WP_092844370.1 and WP_092844380.1 and WP_092844765.1) | -
L-proline reversible transport via proton symport (periplasm) | H+ [periplasm] + L-Proline [periplasm] <-> H+ [cytosol] + L-Proline [cytosol] | several | - | WP_092844032.1 or WP_092845841.1 | -
L-Prolinylglycine (Pro-Gly) transport via ABC system (periplasm) | ATP [cytosol] + H2O [cytosol] + L-Prolinylglycine [periplasm] -> ADP [cytosol] + H+ [cytosol] + Phosphate [cytosol] + L-Prolinylglycine [cytosol] | several | - | (WP_092851186.1 and WP_092851188.1 and WP_092851190.1 and WP_092851192.1 and WP_092851194.1) or (WP_092851186.1 and WP_092851188.1 and WP_092851190.1 and WP_092851194.1 and WP_092854118.1) | -
Putrescine transport via ABC system (periplasm) | ATP [cytosol] + H2O [cytosol] + Putrescine [periplasm] -> ADP [cytosol] + H+ [cytosol] + Phosphate [cytosol] + Putrescine [cytosol] | several | 3.6.3.31 | WP_092854557.1 or (WP_092850419.1 and WP_092850422.1 and WP_092850425.1 and WP_092850428.1) or (WP_092851244.1 and WP_092851246.1 and WP_092851252.1 and WP_092851367.1) or (WP_092854551.1 and WP_092854553.1 and WP_092854555.1 and WP_092854557.1) | -
Putrescine transport in via proton symport | H+ [periplasm] + Putrescine [periplasm] -> H+ [cytosol] + Putrescine [cytosol] | several | - | WP_092844538.1 | -
D-ribose transport via ABC system (periplasm) | ATP [cytosol] + H2O [cytosol] + D-Ribose [periplasm] -> ADP [cytosol] + H+ [cytosol] + Phosphate [cytosol] + D-Ribose [cytosol] | several | 3.6.3.17 | WP_092847483.1 or (WP_092845416.1 and WP_092845640.1 and WP_092850323.1) or (WP_092855760.1 and WP_092855762.1 and WP_092855784.1) or (WP_037152956.1 and WP_092855756.1 and WP_092855760.1 and WP_092855762.1) or (WP_092855756.1 and WP_092855760.1 and WP_092855762.1 and WP_092855784.1) | -
Salmochelin S4 transport via ABC system periplasm | ATP [cytosol] + H2O [cytosol] + Salmochelin-S4 [cytosol] -> ADP [cytosol] + H+ [cytosol] + Phosphate [cytosol] + Salmochelin-S4 [periplasm] | several | - | WP_092856424.1 | -
Salicin transport via PEPPyr  periplasm | Phosphoenolpyruvate [cytosol] + Salicin [periplasm] -> Pyruvate [cytosol] + Salicin 6-phosphate [cytosol] | several | - | - | -
L-serine reversible transport via proton symport (periplasm) | H+ [periplasm] + L-Serine [periplasm] <-> H+ [cytosol] + L-Serine [cytosol] | several | - | - | -
Shikimate transport in via proton symport (periplasm) | H+ [periplasm] + Shikimate [periplasm] -> H+ [cytosol] + Shikimate [cytosol] | several | - | WP_092844234.1 or WP_092856521.1 | -
Sulfite transport via ABC system (periplasm) | ATP [cytosol] + H2O [cytosol] + Sulfite [periplasm] -> ADP [cytosol] + H+ [cytosol] + Phosphate [cytosol] + Sulfite [cytosol] | several | - | WP_092844485.1 and WP_092844487.1 and WP_092844489.1 and WP_092844491.1 | -
Succinate transport via proton symport (2 H) (periplasm) | 2 H+ [periplasm] + Succinate [periplasm] -> 2 H+ [cytosol] + Succinate [cytosol] | several | - | WP_092847772.1 or WP_092848993.1 | -
Sulfoacetate transport via ABC system (periplasm) | ATP [cytosol] + H2O [cytosol] + Sulfoacetate [periplasm] -> ADP [cytosol] + H+ [cytosol] + Phosphate [cytosol] + Sulfoacetate [cytosol] | several | - | (WP_092855019.1 and WP_092855021.1 and WP_092856117.1) or (WP_092855019.1 and WP_092855021.1 and WP_092856121.1) | -
D Tartrate facilitated transport periplasm | D-tartrate [periplasm] <-> D-tartrate [cytosol] | several | - | - | -
Taurine transport via ABC system (periplasm) | ATP [cytosol] + H2O [cytosol] + Taurine [periplasm] -> ADP [cytosol] + H+ [cytosol] + Phosphate [cytosol] + Taurine [cytosol] | several | 3.6.3.36 | (WP_092844319.1 and WP_092844321.1 and WP_092844323.1) or (WP_092855019.1 and WP_092855021.1 and WP_092855067.1) | -
L-tyrosine reversible transport via proton symport (periplasm) | H+ [periplasm] + L-Tyrosine [periplasm] <-> H+ [cytosol] + L-Tyrosine [cytosol] | several | - | WP_092843688.1 or WP_092853700.1 | -
UHBZ1t LPAREN pp RPAREN | H+ [periplasm] + 4-Hydroxybenzoate [periplasm] <-> 4-Hydroxybenzoate [cytosol] + H+ [cytosol] | several | - | WP_092845841.1 | -
L-valine transport via ABC system (periplasm) | ATP [cytosol] + H2O [cytosol] + L-Valine [periplasm] -> ADP [cytosol] + H+ [cytosol] + Phosphate [cytosol] + L-Valine [cytosol] | several | - | (WP_092845125.1 and WP_092845127.1 and WP_092845129.1 and WP_092845131.1) or (WP_092844366.1 and WP_092844765.1 and WP_092845632.1 and WP_092855965.1 and WP_092855967.1) or (WP_092844535.1 and WP_092846267.1 and WP_092846306.1 and WP_092846846.1 and WP_092846848.1) or (WP_092844765.1 and WP_092845632.1 and WP_092855962.1 and WP_092855965.1 and WP_092855967.1) or (WP_092845632.1 and WP_092855962.1 and WP_092855963.1 and WP_092855965.1 and WP_092855967.1) | -
Vanillinproton symport transport | H+ [periplasm] + Vanillin [periplasm] <-> H+ [cytosol] + Vanillin [cytosol] | several | - | WP_092846004.1 | -
D-xylose transport via ABC system (periplasm) | ATP [cytosol] + H2O [cytosol] + D-Xylose [periplasm] -> ADP [cytosol] + H+ [cytosol] + Phosphate [cytosol] + D-Xylose [cytosol] | several | - | WP_092854329.1 and WP_092854347.1 and WP_092854349.1 | -
L-arabinose transport via ABC system (periplasm) | ATP [cytosol] + H2O [cytosol] + L-Arabinose [periplasm] -> ADP [cytosol] + L-Arabinose [cytosol] + H+ [cytosol] + Phosphate [cytosol] | several | 3.6.3.17 | WP_092854665.1 and WP_092854667.1 and WP_092854669.1 | -
L-arabinose transport via proton symport (periplasm) | L-Arabinose [periplasm] + H+ [periplasm] <-> L-Arabinose [cytosol] + H+ [cytosol] | several | - | WP_092846004.1 | -
L-arabinose transport via proton antiport (periplasm) | L-Arabinose [cytosol] + H+ [periplasm] -> H+ [cytosol] + L-Arabinose [periplasm] | several | - | WP_092853173.1 | -
Arsenate reversible transport via symport (periplasm) | H+ [periplasm] + Arsenate [periplasm] <-> Arsenate [cytosol] + H+ [cytosol] | several | - | - | -
Arsenate transporter via sodium antiport (periplasm) | Arsenate [cytosol] + Sodium [periplasm] -> Sodium [cytosol] + Arsenate [periplasm] | several | - | WP_092843793.1 | -
D-carnitine outward transport (H+ antiport) | D-Carnitine [periplasm] + H+ [periplasm] <-> D-Carnitine [cytosol] + H+ [cytosol] | several | - | WP_092844032.1 or WP_092845841.1 | -
L-carnitine/D-carnitine antiporter (periplasm) | D-Carnitine [cytosol] + L-Carnitine [periplasm] -> L-Carnitine [cytosol] + D-Carnitine [periplasm] | several | - | - | -
L-cysteine export via ABC system (cytoplasm to periplasm) | ATP [cytosol] + L-Cysteine [cytosol] + H2O [cytosol] -> ADP [cytosol] + H+ [cytosol] + Phosphate [cytosol] + L-Cysteine [periplasm] | several | 3.6.3.21 | WP_092847865.1 and WP_092847959.1 | -
L-cysteine uptake via ABC system (periplasm) | ATP [cytosol] + H2O [cytosol] + L-Cysteine [periplasm] -> ADP [cytosol] + L-Cysteine [cytosol] + H+ [cytosol] + Phosphate [cytosol] | several | 3.6.3.21 | WP_092845590.1 and WP_092846085.1 and WP_092846087.1 | -
L-cysteine export via facilitated transport | L-Cysteine [cytosol] -> L-Cysteine [periplasm] | several | - | WP_092850852.1 or WP_092855401.1 | -
D-arabinose transport via ABC system (periplasm) | ATP [cytosol] + H2O [cytosol] + D Arabinose [periplasm] -> ADP [cytosol] + H+ [cytosol] + Phosphate [cytosol] + D Arabinose [cytosol] | several | - | WP_092854665.1 and WP_092854667.1 and WP_092854669.1 | -
D-arabinose transport via proton antiport (periplasm) | H+ [periplasm] + D Arabinose [cytosol] -> H+ [cytosol] + D Arabinose [periplasm] | several | - | WP_092849027.1 or WP_092853173.1 | -
D-arabinose transport via proton symport (periplasm) | H+ [periplasm] + D Arabinose [periplasm] -> H+ [cytosol] + D Arabinose [cytosol] | several | - | WP_092846004.1 | -
Glutathione export via ABC system (cytoplasm to periplasm) | ATP [cytosol] + Reduced glutathione [cytosol] + H2O [cytosol] -> ADP [cytosol] + H+ [cytosol] + Phosphate [cytosol] + Reduced glutathione [periplasm] | several | - | WP_092847865.1 and WP_092847959.1 | -
Reduced glutathione via ABC system (periplasm) | ATP [cytosol] + H2O [cytosol] + Reduced glutathione [periplasm] -> ADP [cytosol] + Reduced glutathione [cytosol] + H+ [cytosol] + Phosphate [cytosol] | several | - | (WP_092843478.1 and WP_092844201.1 and WP_092844596.1 and WP_092844602.1) or (WP_092843478.1 and WP_092844201.1 and WP_092844596.1 and WP_092853134.1) | -
Indole transport via proton symport, irreversible (periplasm) | H+ [cytosol] + Indole [cytosol] -> H+ [periplasm] + Indole [periplasm] | several | - | WP_092848303.1 or (WP_092846055.1 and WP_092848295.1) or (WP_092848295.1 and WP_092848303.1) or (WP_092848295.1 and WP_092848303.1 and WP_092849341.1) | -
Indole transport via proton symport, reversible (periplasm) | H+ [periplasm] + Indole [periplasm] <-> H+ [cytosol] + Indole [cytosol] | several | - | - | -
L-lysine transport via ABC system (periplasm) | ATP [cytosol] + H2O [cytosol] + L-Lysine [periplasm] -> ADP [cytosol] + H+ [cytosol] + L-Lysine [cytosol] + Phosphate [cytosol] | several | 3.6.3.21 | (WP_092846083.1 and WP_092846625.1) or (WP_092845494.1 and WP_092846348.1 and WP_092854084.1 and WP_092855001.1) or (WP_092846348.1 and WP_092846350.1 and WP_092847585.1 and WP_092855001.1) or (WP_092851182.1 and WP_092855001.1 and WP_092855003.1 and WP_092855173.1) | -
L-lysine transport out via proton antiport (cytoplasm to periplasm) | L-Lysine [cytosol] + H+ [periplasm] -> H+ [cytosol] + L-Lysine [periplasm] | several | - | WP_092844801.1 | -
Melibiose transport in via symport (periplasm) | H+ [periplasm] + Melibiose [periplasm] -> H+ [cytosol] + Melibiose [cytosol] | several | - | - | -
Melibiose transport in via antiport (periplasm) | Melibiose [cytosol] + H+ [periplasm] -> H+ [cytosol] + Melibiose [periplasm] | several | - | WP_092853173.1 | -
Spermidine transport via ABC system (periplasm) | ATP [cytosol] + H2O [cytosol] + Spermidine [periplasm] -> ADP [cytosol] + H+ [cytosol] + Phosphate [cytosol] + Spermidine [cytosol] | several | 3.6.3.31 | (WP_092850419.1 and WP_092850422.1 and WP_092850425.1 and WP_092850428.1) or (WP_092854551.1 and WP_092854553.1 and WP_092854555.1 and WP_092854557.1) | -
Spermidine transport out via proton antiport (periplasm) | Spermidine [cytosol] + H+ [periplasm] -> H+ [cytosol] + Spermidine [periplasm] | several | - | WP_092853557.1 | -
L-threonine transport via ABC system (periplasm) | ATP [cytosol] + H2O [cytosol] + L-Threonine [periplasm] -> ADP [cytosol] + H+ [cytosol] + Phosphate [cytosol] + L-Threonine [cytosol] | several | - | (WP_092844366.1 and WP_092844765.1 and WP_092845632.1 and WP_092855965.1 and WP_092855967.1) or (WP_092844765.1 and WP_092845632.1 and WP_092855962.1 and WP_092855965.1 and WP_092855967.1) or (WP_092845632.1 and WP_092855962.1 and WP_092855963.1 and WP_092855965.1 and WP_092855967.1) | -
L-threonine efflux transport via proton antiport (periplasm) | L-Threonine [cytosol] + H+ [periplasm] -> H+ [cytosol] + L-Threonine [periplasm] | several | - | WP_092843413.1 or WP_092843498.1 | -

Subsystem: Transport, Inner Membrane